# PAX9
Organism: Homo sapiens
Evidence: text mining, prediction, high-throughput screens or automatic expansion of pathway diagrams; not curated as such by hand
Identifier: P55771
Protein name: Paired box protein Pax-9

Text-mined or predicted regulation:
- Transcription factors without a cited paper, each regulates transcription of PAX9: CTBP2, SUZ12, TCF12 [ENCODE-proximal]; CTCF, E2F1, FOS, FOXA1, GATA3, STAT1, TFAP2C [PAZAR, DoRothEA confidence D]; PCGF2, SATB1 [ReMap, DoRothEA confidence D]